# Lus10027573.g targets (part 5 of 5)

Organism: Linum usitatissimum
Source: PlantRegMap
Method: promoter scan with the factor's binding motif, no further support

Genes with the motif in their promoter, continued:
Lus10026468.g, Lus10024743.g, Lus10014391.g, Lus10027647.g, Lus10041262.g, Lus10008724.g, Lus10011603.g, Lus10030355.g, Lus10000196.g, Lus10038248.g, Lus10035327.g, Lus10029832.g, Lus10021622.g, Lus10005742.g, Lus10014200.g, Lus10000594.g, Lus10028028.g, Lus10010297.g, Lus10041099.g, Lus10026676.g, Lus10039302.g, Lus10014478.g, Lus10030027.g, Lus10041946.g, Lus10028538.g,
Lus10013888.g, Lus10018223.g, Lus10007842.g, Lus10026749.g, Lus10006436.g, Lus10019871.g, Lus10028463.g, Lus10003144.g, Lus10033859.g, Lus10035712.g, Lus10028125.g, Lus10013653.g, Lus10028333.g, Lus10014945.g, Lus10043269.g, Lus10031712.g, Lus10041743.g, Lus10018492.g, Lus10025605.g, Lus10031417.g, Lus10024187.g, Lus10038884.g, Lus10013681.g, Lus10000268.g, Lus10023490.g,
Lus10020691.g, Lus10030090.g, Lus10027500.g, Lus10014499.g, Lus10041362.g, Lus10032508.g, Lus10017490.g, Lus10033984.g, Lus10030119.g, Lus10016464.g, Lus10012105.g, Lus10029975.g, Lus10013419.g, Lus10037295.g, Lus10041361.g, Lus10035960.g, Lus10020065.g, Lus10000707.g, Lus10030705.g, Lus10038440.g, Lus10001844.g, Lus10009416.g, Lus10020474.g, Lus10027027.g, Lus10003417.g,
Lus10033528.g, Lus10001624.g, Lus10029495.g, Lus10002598.g, Lus10015319.g, Lus10015729.g, Lus10035967.g, Lus10042702.g, Lus10001566.g, Lus10010347.g, Lus10001539.g, Lus10024364.g, Lus10031577.g, Lus10031013.g, Lus10014686.g, Lus10022021.g, Lus10033748.g, Lus10013327.g, Lus10023886.g, Lus10033645.g, Lus10018745.g, Lus10042090.g, Lus10007922.g, Lus10017890.g, Lus10009986.g,
Lus10042273.g, Lus10001795.g, Lus10003954.g, Lus10012834.g, Lus10029768.g, Lus10026669.g, Lus10037767.g, Lus10034756.g, Lus10007957.g, Lus10029834.g, Lus10035545.g, Lus10028689.g, Lus10037475.g, Lus10031828.g, Lus10010972.g, Lus10003904.g, Lus10028539.g, Lus10041870.g, Lus10020622.g, Lus10007047.g, Lus10037741.g, Lus10020083.g, Lus10024718.g, Lus10043437.g, Lus10014032.g,
Lus10026335.g, Lus10020835.g, Lus10025778.g, Lus10035188.g, Lus10009267.g, Lus10012917.g, Lus10021234.g, Lus10003146.g, Lus10042573.g, Lus10007012.g, Lus10019874.g, Lus10011171.g, Lus10030828.g, Lus10000009.g, Lus10042807.g, Lus10034052.g, Lus10013138.g, Lus10012805.g, Lus10002739.g, Lus10006453.g, Lus10009783.g, Lus10002530.g, Lus10026059.g, Lus10016866.g, Lus10013759.g,
Lus10018115.g, Lus10020284.g, Lus10036831.g, Lus10039045.g, Lus10010032.g, Lus10030671.g, Lus10034496.g, Lus10011173.g, Lus10037698.g, Lus10042058.g, Lus10043221.g, Lus10035088.g, Lus10014173.g, Lus10036405.g, Lus10011772.g, Lus10008132.g, Lus10042199.g, Lus10042797.g, Lus10011000.g, Lus10029898.g, Lus10001540.g, Lus10043468.g, Lus10034752.g, Lus10037677.g, Lus10014319.g,
Lus10022357.g, Lus10031869.g, Lus10024690.g, Lus10002560.g, Lus10030766.g, Lus10001462.g, Lus10035377.g, Lus10006279.g, Lus10012218.g, Lus10012876.g, Lus10033599.g, Lus10017571.g, Lus10026914.g, Lus10026424.g, Lus10013650.g, Lus10011015.g, Lus10032066.g, Lus10008937.g, Lus10023686.g, Lus10012498.g, Lus10002384.g, Lus10030195.g, Lus10031388.g, Lus10020801.g, Lus10029326.g,
Lus10028460.g, Lus10021884.g, Lus10009827.g, Lus10016279.g, Lus10022218.g, Lus10036671.g, Lus10024885.g, Lus10041464.g, Lus10038997.g, Lus10035247.g, Lus10014185.g, Lus10038996.g, Lus10011538.g, Lus10019218.g, Lus10004012.g, Lus10012611.g, Lus10035980.g, Lus10021077.g, Lus10020022.g, Lus10021663.g, Lus10014839.g, Lus10012936.g, Lus10007858.g, Lus10006365.g, Lus10008118.g,
Lus10023318.g, Lus10041721.g, Lus10006391.g, Lus10002744.g, Lus10011635.g, Lus10030046.g, Lus10040422.g, Lus10012847.g, Lus10012355.g, Lus10036522.g, Lus10043022.g, Lus10038402.g, Lus10012233.g, Lus10002610.g, Lus10023588.g, Lus10010509.g, Lus10003131.g, Lus10029151.g, Lus10026663.g, Lus10030514.g, Lus10041148.g, Lus10035849.g, Lus10015861.g, Lus10011999.g, Lus10038737.g,
Lus10018365.g, Lus10022406.g, Lus10031886.g, Lus10004535.g, Lus10024450.g, Lus10024512.g, Lus10011182.g, Lus10029626.g, Lus10023884.g, Lus10038176.g, Lus10002654.g, Lus10009302.g, Lus10042112.g, Lus10037203.g, Lus10021769.g, Lus10006019.g, Lus10005379.g, Lus10023751.g, Lus10032435.g, Lus10005902.g, Lus10021236.g, Lus10015595.g, Lus10016160.g, Lus10037584.g, Lus10007522.g,
Lus10031236.g, Lus10005853.g, Lus10018444.g, Lus10011338.g, Lus10004729.g, Lus10009693.g, Lus10032712.g, Lus10002710.g, Lus10033209.g, Lus10004963.g, Lus10008812.g, Lus10012902.g, Lus10025641.g, Lus10039686.g, Lus10017923.g, Lus10029993.g, Lus10043182.g, Lus10039850.g, Lus10031090.g, Lus10018502.g, Lus10026221.g, Lus10011117.g, Lus10040270.g, Lus10032411.g, Lus10008638.g,
Lus10001226.g, Lus10020192.g, Lus10014542.g, Lus10040072.g, Lus10010294.g, Lus10030762.g, Lus10036457.g, Lus10020260.g, Lus10027487.g, Lus10032157.g, Lus10014018.g, Lus10041915.g, Lus10042841.g, Lus10016912.g, Lus10031191.g, Lus10025876.g, Lus10015989.g, Lus10011069.g, Lus10008260.g, Lus10007282.g, Lus10024529.g, Lus10032191.g, Lus10018077.g, Lus10024914.g, Lus10005985.g,
Lus10027385.g, Lus10020300.g, Lus10040267.g, Lus10024275.g, Lus10002149.g, Lus10004577.g, Lus10006800.g, Lus10002482.g, Lus10015906.g, Lus10030942.g, Lus10038046.g, Lus10030359.g, Lus10008094.g, Lus10009818.g, Lus10009038.g, Lus10015661.g, Lus10034499.g, Lus10038453.g, Lus10001657.g, Lus10022126.g, Lus10015818.g, Lus10009557.g, Lus10004367.g, Lus10031254.g, Lus10031887.g,
Lus10001988.g, Lus10008356.g, Lus10006432.g, Lus10005654.g, Lus10026125.g, Lus10025822.g, Lus10018690.g, Lus10035713.g, Lus10034397.g, Lus10023925.g, Lus10027292.g, Lus10041294.g, Lus10017482.g, Lus10037311.g, Lus10042663.g, Lus10004472.g, Lus10023239.g, Lus10007391.g, Lus10013515.g, Lus10024032.g, Lus10025796.g, Lus10028574.g, Lus10022474.g, Lus10003482.g, Lus10019139.g,
Lus10035065.g, Lus10034096.g, Lus10017834.g, Lus10009966.g, Lus10007064.g, Lus10036458.g, Lus10021869.g, Lus10026129.g, Lus10018637.g, Lus10033490.g, Lus10041311.g, Lus10014112.g, Lus10042410.g, Lus10007014.g, Lus10037806.g, Lus10019922.g, Lus10035778.g, Lus10018323.g, Lus10042558.g, Lus10037688.g, Lus10021492.g, Lus10031957.g, Lus10023617.g, Lus10021604.g, Lus10009428.g,
Lus10018678.g, Lus10039234.g, Lus10041614.g, Lus10007076.g, Lus10002182.g, Lus10043154.g, Lus10015813.g, Lus10015700.g, Lus10013421.g, Lus10013796.g, Lus10034148.g, Lus10001082.g, Lus10026875.g, Lus10024050.g, Lus10042043.g, Lus10040820.g, Lus10025848.g, Lus10024428.g, Lus10016035.g, Lus10022584.g, Lus10027172.g, Lus10035183.g, Lus10000771.g, Lus10020098.g, Lus10038673.g,
Lus10029630.g, Lus10032911.g, Lus10033585.g, Lus10031143.g, Lus10025350.g, Lus10011616.g, Lus10017265.g, Lus10009882.g, Lus10015694.g, Lus10022361.g, Lus10037491.g, Lus10018361.g, Lus10033238.g, Lus10010280.g, Lus10010887.g, Lus10019338.g, Lus10005920.g, Lus10039688.g, Lus10010871.g, Lus10024102.g, Lus10032741.g, Lus10007659.g, Lus10033584.g, Lus10009873.g, Lus10016916.g,
Lus10040785.g, Lus10040033.g, Lus10025803.g, Lus10023576.g, Lus10010953.g, Lus10028878.g, Lus10029070.g, Lus10015781.g, Lus10037320.g, Lus10022251.g, Lus10035655.g, Lus10042816.g, Lus10008274.g, Lus10018560.g, Lus10016650.g, Lus10021198.g, Lus10039818.g, Lus10020179.g, Lus10026897.g, Lus10020220.g, Lus10031722.g, Lus10005274.g, Lus10004716.g, Lus10028362.g, Lus10026327.g,
Lus10018290.g, Lus10007941.g, Lus10017433.g, Lus10041365.g, Lus10022224.g, Lus10010770.g, Lus10016830.g, Lus10034287.g, Lus10010154.g, Lus10041384.g, Lus10000970.g, Lus10017295.g, Lus10032181.g, Lus10017383.g, Lus10016087.g, Lus10030682.g, Lus10012737.g, Lus10017607.g, Lus10028632.g, Lus10008478.g, Lus10024595.g, Lus10009246.g, Lus10030433.g, Lus10003917.g, Lus10010383.g,
Lus10009396.g, Lus10021086.g, Lus10042020.g, Lus10003159.g, Lus10036733.g, Lus10027711.g, Lus10011503.g, Lus10018076.g, Lus10000797.g, Lus10038005.g, Lus10014320.g, Lus10012386.g, Lus10036399.g, Lus10028445.g, Lus10014918.g, Lus10038869.g, Lus10010742.g, Lus10027609.g, Lus10033086.g, Lus10001041.g, Lus10038942.g, Lus10015719.g, Lus10024854.g, Lus10042910.g, Lus10040964.g,
Lus10028166.g, Lus10034199.g, Lus10023522.g, Lus10019790.g, Lus10037479.g, Lus10020864.g, Lus10010786.g, Lus10012709.g, Lus10018122.g, Lus10012142.g, Lus10029068.g, Lus10014612.g, Lus10020516.g, Lus10026725.g, Lus10028179.g, Lus10021427.g, Lus10006050.g, Lus10001931.g, Lus10033962.g, Lus10037771.g, Lus10043382.g, Lus10000670.g, Lus10005132.g, Lus10018219.g, Lus10025793.g,
Lus10034789.g, Lus10019899.g, Lus10027113.g, Lus10006831.g, Lus10036767.g, Lus10004069.g, Lus10033266.g, Lus10003128.g, Lus10040824.g, Lus10036393.g, Lus10035633.g, Lus10018585.g, Lus10006470.g, Lus10034352.g, Lus10020210.g, Lus10017740.g, Lus10029809.g, Lus10039156.g, Lus10018509.g, Lus10012590.g, Lus10022106.g, Lus10009198.g, Lus10023526.g, Lus10019852.g, Lus10035090.g,
Lus10026911.g, Lus10015251.g, Lus10038424.g, Lus10019451.g, Lus10000557.g, Lus10023948.g, Lus10028322.g, Lus10037217.g, Lus10027398.g, Lus10002985.g, Lus10013496.g, Lus10019304.g, Lus10008196.g, Lus10030423.g, Lus10007189.g, Lus10018357.g, Lus10029451.g, Lus10009977.g, Lus10041081.g, Lus10017811.g, Lus10008511.g, Lus10025951.g, Lus10042800.g, Lus10026630.g, Lus10024773.g,
Lus10004075.g, Lus10031559.g, Lus10031476.g, Lus10024655.g, Lus10029368.g, Lus10006236.g, Lus10008931.g, Lus10018325.g, Lus10015973.g, Lus10007966.g, Lus10010189.g, Lus10025841.g, Lus10038445.g, Lus10038271.g, Lus10039550.g, Lus10038830.g, Lus10041925.g, Lus10043458.g, Lus10022896.g, Lus10011120.g, Lus10013540.g, Lus10017322.g, Lus10027246.g, Lus10007361.g, Lus10033985.g,
Lus10041757.g, Lus10021928.g, Lus10021371.g, Lus10041345.g, Lus10025707.g, Lus10025884.g, Lus10024473.g, Lus10002822.g, Lus10012375.g, Lus10016052.g, Lus10024658.g, Lus10005169.g, Lus10042003.g, Lus10020558.g, Lus10004098.g, Lus10034170.g, Lus10031158.g, Lus10031017.g, Lus10009658.g, Lus10039199.g, Lus10029718.g, Lus10009930.g, Lus10019116.g, Lus10034110.g, Lus10036297.g,
Lus10014371.g, Lus10005719.g, Lus10038170.g, Lus10022984.g, Lus10041433.g, Lus10027772.g, Lus10043108.g, Lus10017723.g, Lus10018131.g, Lus10024661.g, Lus10004500.g, Lus10026493.g, Lus10041516.g, Lus10027133.g, Lus10010353.g, Lus10040651.g, Lus10039064.g, Lus10023086.g, Lus10002895.g, Lus10041055.g, Lus10023209.g, Lus10009413.g, Lus10008457.g, Lus10040025.g, Lus10011831.g,
Lus10031372.g, Lus10020039.g, Lus10035783.g, Lus10033576.g, Lus10025345.g, Lus10024168.g, Lus10021823.g, Lus10018022.g, Lus10036044.g, Lus10029246.g, Lus10010405.g, Lus10033506.g, Lus10027595.g, Lus10025283.g, Lus10034700.g, Lus10007330.g, Lus10030222.g, Lus10029191.g, Lus10015310.g, Lus10000440.g, Lus10000946.g, Lus10019821.g, Lus10035568.g, Lus10020531.g, Lus10012534.g,
Lus10008676.g, Lus10002322.g, Lus10033468.g, Lus10039094.g, Lus10036327.g, Lus10024303.g, Lus10030966.g, Lus10037558.g, Lus10017993.g, Lus10012858.g, Lus10003033.g, Lus10011221.g, Lus10018201.g, Lus10018276.g, Lus10026351.g, Lus10019848.g, Lus10031679.g, Lus10041806.g, Lus10039887.g, Lus10031482.g, Lus10033683.g, Lus10018709.g, Lus10015015.g, Lus10041780.g, Lus10030425.g,
Lus10029779.g, Lus10014254.g, Lus10023378.g, Lus10006058.g, Lus10019800.g, Lus10024590.g, Lus10034554.g, Lus10015425.g, Lus10018676.g, Lus10017637.g, Lus10039334.g, Lus10016676.g, Lus10028275.g, Lus10017720.g, Lus10039210.g, Lus10009886.g, Lus10008961.g, Lus10018790.g, Lus10028154.g, Lus10012871.g, Lus10037516.g, Lus10003093.g, Lus10039038.g, Lus10020347.g, Lus10025177.g,
Lus10017147.g, Lus10015605.g, Lus10032611.g, Lus10032057.g, Lus10015792.g, Lus10005818.g, Lus10014757.g, Lus10018364.g, Lus10040612.g, Lus10028591.g, Lus10018236.g, Lus10033446.g, Lus10006283.g, Lus10014665.g, Lus10003788.g, Lus10008155.g, Lus10001969.g, Lus10003290.g, Lus10039299.g, Lus10027972.g, Lus10017402.g, Lus10001019.g, Lus10018245.g, Lus10008267.g, Lus10008892.g,
Lus10037880.g, Lus10037937.g, Lus10041974.g, Lus10005845.g, Lus10038338.g, Lus10028299.g, Lus10005165.g, Lus10041775.g, Lus10038313.g, Lus10029919.g, Lus10030012.g, Lus10016229.g, Lus10003149.g, Lus10020131.g, Lus10031820.g, Lus10028704.g, Lus10033426.g, Lus10000639.g, Lus10009575.g, Lus10006361.g, Lus10032978.g, Lus10030245.g, Lus10025988.g, Lus10001835.g, Lus10012121.g,
Lus10004747.g, Lus10040480.g, Lus10011079.g, Lus10001278.g, Lus10002953.g, Lus10033666.g, Lus10020509.g, Lus10033185.g, Lus10020814.g, Lus10019617.g, Lus10031309.g, Lus10036727.g, Lus10007879.g, Lus10018633.g, Lus10009933.g, Lus10007150.g, Lus10004572.g, Lus10000973.g, Lus10020732.g, Lus10001499.g, Lus10041711.g, Lus10016343.g, Lus10041388.g, Lus10033955.g, Lus10008981.g,
Lus10021298.g, Lus10037357.g, Lus10013924.g, Lus10019745.g, Lus10041566.g, Lus10033993.g, Lus10019509.g, Lus10005911.g, Lus10037084.g, Lus10022392.g, Lus10038406.g, Lus10003490.g, Lus10030321.g, Lus10020613.g, Lus10017779.g, Lus10028170.g, Lus10006864.g, Lus10002298.g, Lus10040472.g, Lus10027423.g, Lus10014430.g, Lus10036105.g, Lus10026589.g, Lus10040838.g, Lus10018035.g,
Lus10041167.g, Lus10003976.g, Lus10014823.g, Lus10037344.g, Lus10022271.g, Lus10005207.g, Lus10020480.g, Lus10010087.g, Lus10028007.g, Lus10035139.g, Lus10042604.g, Lus10029169.g, Lus10026850.g, Lus10008909.g, Lus10021803.g, Lus10012745.g, Lus10033899.g, Lus10006467.g, Lus10003960.g, Lus10016423.g, Lus10012921.g, Lus10025452.g, Lus10020684.g, Lus10015116.g, Lus10020475.g,
Lus10025833.g, Lus10030443.g, Lus10005362.g, Lus10036376.g, Lus10032119.g, Lus10040239.g, Lus10037224.g, Lus10039746.g, Lus10043066.g, Lus10000499.g, Lus10005489.g, Lus10042485.g, Lus10024397.g, Lus10006169.g, Lus10005938.g, Lus10004759.g, Lus10033317.g, Lus10025970.g, Lus10037630.g, Lus10025927.g, Lus10004563.g, Lus10004340.g, Lus10016807.g, Lus10029431.g, Lus10012874.g,
Lus10010416.g, Lus10032025.g, Lus10013295.g, Lus10027952.g, Lus10019141.g, Lus10003344.g, Lus10022676.g, Lus10034681.g, Lus10006865.g, Lus10040503.g, Lus10005809.g, Lus10019496.g, Lus10027215.g, Lus10017511.g, Lus10043020.g, Lus10005152.g, Lus10011541.g, Lus10018815.g, Lus10036690.g, Lus10031561.g, Lus10000998.g, Lus10028600.g, Lus10041662.g, Lus10028258.g, Lus10020385.g,
Lus10002563.g, Lus10014800.g, Lus10020727.g, Lus10041789.g, Lus10018695.g, Lus10031865.g, Lus10020319.g, Lus10035104.g, Lus10043344.g, Lus10004413.g, Lus10014749.g, Lus10002116.g, Lus10042520.g, Lus10019056.g, Lus10004622.g, Lus10022939.g, Lus10012256.g, Lus10007086.g, Lus10016609.g, Lus10026807.g, Lus10017005.g, Lus10018073.g, Lus10014062.g, Lus10035451.g, Lus10013186.g,
Lus10035018.g, Lus10020669.g, Lus10019816.g, Lus10011682.g, Lus10008128.g, Lus10039499.g, Lus10029204.g, Lus10041007.g, Lus10037622.g, Lus10042609.g, Lus10017461.g, Lus10030818.g, Lus10039825.g, Lus10026504.g, Lus10006227.g, Lus10026785.g, Lus10008871.g, Lus10001142.g, Lus10040275.g, Lus10033977.g, Lus10007523.g, Lus10013168.g, Lus10017612.g, Lus10017589.g, Lus10009217.g,
Lus10039312.g, Lus10002876.g, Lus10014517.g, Lus10032343.g, Lus10032643.g, Lus10036414.g, Lus10016027.g, Lus10034947.g, Lus10008732.g, Lus10010348.g, Lus10015568.g, Lus10004804.g, Lus10025854.g, Lus10027554.g, Lus10035006.g, Lus10040656.g, Lus10019403.g, Lus10009399.g, Lus10009785.g, Lus10016762.g, Lus10009068.g, Lus10005784.g, Lus10004973.g, Lus10019216.g, Lus10017394.g,
Lus10027862.g, Lus10028583.g, Lus10017264.g, Lus10010157.g, Lus10014020.g, Lus10002385.g, Lus10013358.g, Lus10027504.g, Lus10019242.g, Lus10009942.g, Lus10026101.g, Lus10023232.g, Lus10027719.g, Lus10035808.g, Lus10018859.g, Lus10043095.g, Lus10003913.g, Lus10019923.g, Lus10031681.g, Lus10010377.g, Lus10017703.g, Lus10027287.g, Lus10028623.g, Lus10001517.g, Lus10008091.g,
Lus10012523.g, Lus10042428.g, Lus10007608.g, Lus10014124.g, Lus10021707.g, Lus10022210.g, Lus10012139.g, Lus10027368.g, Lus10038750.g, Lus10007614.g, Lus10029143.g, Lus10025150.g, Lus10026405.g, Lus10038415.g, Lus10018394.g, Lus10000523.g, Lus10041100.g, Lus10009602.g, Lus10000510.g, Lus10028886.g, Lus10038009.g, Lus10012528.g, Lus10010990.g, Lus10002037.g, Lus10013835.g,
Lus10037636.g, Lus10038578.g, Lus10016043.g, Lus10000288.g, Lus10040769.g, Lus10031363.g, Lus10041186.g, Lus10002103.g, Lus10023722.g, Lus10007338.g, Lus10009509.g, Lus10033763.g, Lus10023990.g, Lus10014541.g, Lus10039182.g, Lus10025279.g, Lus10024342.g, Lus10032863.g, Lus10011551.g, Lus10042241.g, Lus10014239.g, Lus10026721.g, Lus10036485.g, Lus10020754.g, Lus10039458.g,
Lus10037056.g, Lus10018944.g, Lus10025987.g, Lus10031298.g, Lus10033044.g, Lus10021587.g, Lus10030763.g, Lus10022815.g, Lus10032266.g, Lus10021557.g, Lus10029870.g, Lus10009684.g, Lus10005462.g, Lus10007272.g, Lus10040978.g, Lus10029141.g, Lus10007959.g, Lus10035583.g, Lus10030692.g, Lus10007861.g, Lus10040919.g, Lus10007734.g, Lus10018897.g, Lus10039556.g, Lus10028602.g,
Lus10004347.g, Lus10000883.g, Lus10009008.g, Lus10037838.g, Lus10029817.g, Lus10013268.g, Lus10002679.g, Lus10020775.g, Lus10004204.g, Lus10034253.g, Lus10025938.g, Lus10003536.g, Lus10024486.g, Lus10011520.g, Lus10000222.g, Lus10018540.g, Lus10005204.g, Lus10015145.g, Lus10021487.g, Lus10017341.g, Lus10041624.g, Lus10006354.g, Lus10034313.g, Lus10035224.g, Lus10035660.g,
Lus10000350.g, Lus10018007.g, Lus10028534.g, Lus10042397.g, Lus10022362.g, Lus10025366.g, Lus10027874.g, Lus10012085.g, Lus10022360.g, Lus10029749.g, Lus10021815.g, Lus10017243.g, Lus10032592.g, Lus10037020.g, Lus10015908.g, Lus10019444.g, Lus10004378.g, Lus10030203.g, Lus10025420.g, Lus10000734.g, Lus10001663.g, Lus10029683.g, Lus10038823.g, Lus10020397.g, Lus10034015.g,
Lus10030815.g, Lus10001949.g, Lus10031620.g, Lus10022662.g, Lus10023132.g, Lus10025968.g, Lus10037772.g, Lus10010302.g, Lus10042768.g, Lus10034138.g, Lus10040324.g, Lus10011439.g, Lus10011094.g, Lus10001700.g, Lus10030485.g, Lus10024822.g, Lus10040238.g, Lus10031079.g, Lus10038911.g, Lus10012748.g, Lus10041460.g, Lus10023960.g, Lus10037231.g, Lus10002752.g, Lus10019879.g,
Lus10019723.g, Lus10011478.g, Lus10036743.g, Lus10006528.g, Lus10012582.g, Lus10015381.g, Lus10026907.g, Lus10022066.g, Lus10015743.g, Lus10004932.g, Lus10021132.g, Lus10006810.g, Lus10011004.g, Lus10038691.g, Lus10033563.g, Lus10001981.g, Lus10038829.g, Lus10003032.g, Lus10039698.g, Lus10020877.g, Lus10035470.g, Lus10027628.g, Lus10007906.g, Lus10010642.g, Lus10007298.g,
Lus10028565.g, Lus10007514.g, Lus10038645.g, Lus10022723.g, Lus10026312.g, Lus10013334.g, Lus10013211.g, Lus10035118.g, Lus10035888.g, Lus10002516.g, Lus10016532.g, Lus10028174.g, Lus10007904.g, Lus10015821.g, Lus10009931.g, Lus10038797.g, Lus10029922.g, Lus10039900.g, Lus10023988.g, Lus10042571.g, Lus10023488.g, Lus10004366.g, Lus10023596.g, Lus10020309.g, Lus10034999.g,
Lus10004736.g, Lus10005033.g, Lus10036629.g, Lus10028793.g, Lus10020321.g, Lus10042110.g, Lus10003246.g, Lus10018113.g, Lus10031371.g, Lus10003657.g, Lus10022459.g, Lus10028297.g, Lus10025904.g, Lus10025804.g, Lus10042875.g, Lus10021448.g, Lus10030473.g, Lus10037611.g, Lus10034807.g, Lus10001368.g, Lus10028613.g, Lus10014223.g, Lus10041410.g, Lus10016180.g, Lus10002862.g,
Lus10015393.g, Lus10004692.g, Lus10019785.g, Lus10026584.g, Lus10021709.g, Lus10038233.g, Lus10022825.g, Lus10036967.g, Lus10028044.g, Lus10011005.g, Lus10018590.g, Lus10022395.g, Lus10033555.g, Lus10027842.g, Lus10003439.g, Lus10009574.g, Lus10008187.g, Lus10019110.g, Lus10031839.g, Lus10015202.g, Lus10028909.g, Lus10027412.g, Lus10002939.g, Lus10018564.g, Lus10016141.g,
Lus10018719.g, Lus10009456.g, Lus10013142.g, Lus10005915.g, Lus10016561.g, Lus10000462.g, Lus10040504.g, Lus10012176.g, Lus10043315.g, Lus10010961.g, Lus10030610.g, Lus10009436.g, Lus10025736.g, Lus10008742.g, Lus10014793.g, Lus10005195.g, Lus10025392.g, Lus10027195.g, Lus10032868.g, Lus10030620.g, Lus10014037.g, Lus10034821.g, Lus10036492.g, Lus10002198.g, Lus10033432.g,
Lus10000767.g, Lus10000283.g, Lus10015001.g, Lus10018199.g, Lus10040947.g, Lus10014960.g, Lus10031310.g, Lus10002533.g, Lus10028164.g, Lus10005668.g, Lus10012426.g, Lus10027430.g, Lus10023391.g, Lus10036426.g, Lus10003652.g, Lus10018930.g, Lus10040684.g, Lus10026958.g, Lus10014222.g, Lus10038498.g, Lus10032206.g, Lus10042739.g, Lus10013826.g, Lus10013704.g, Lus10014170.g,
Lus10030812.g, Lus10021941.g, Lus10029825.g, Lus10004195.g, Lus10019001.g, Lus10005162.g, Lus10001178.g, Lus10040680.g, Lus10016044.g, Lus10026582.g, Lus10003624.g, Lus10028746.g, Lus10014617.g, Lus10024807.g, Lus10003481.g, Lus10022630.g, Lus10005062.g, Lus10016865.g, Lus10019423.g, Lus10042544.g, Lus10025063.g, Lus10012387.g, Lus10038739.g, Lus10025801.g, Lus10031381.g,
Lus10027321.g, Lus10032281.g, Lus10001042.g, Lus10013151.g, Lus10012605.g, Lus10021434.g, Lus10042707.g, Lus10009935.g, Lus10035552.g, Lus10033442.g, Lus10018899.g, Lus10030389.g, Lus10006017.g, Lus10026032.g, Lus10023413.g, Lus10007110.g, Lus10008185.g, Lus10006796.g, Lus10004241.g, Lus10031903.g, Lus10014972.g, Lus10007484.g, Lus10023393.g, Lus10005480.g, Lus10032208.g,
Lus10013770.g, Lus10034001.g, Lus10030598.g, Lus10028481.g, Lus10037918.g, Lus10005579.g, Lus10031016.g, Lus10035994.g, Lus10034271.g, Lus10035256.g, Lus10025037.g, Lus10007497.g, Lus10034889.g, Lus10021976.g, Lus10030153.g, Lus10040694.g, Lus10039623.g, Lus10042879.g, Lus10038735.g, Lus10029841.g, Lus10035603.g, Lus10035929.g, Lus10042436.g, Lus10040319.g, Lus10036606.g,
Lus10028865.g, Lus10034974.g, Lus10025260.g, Lus10018263.g, Lus10002347.g, Lus10043336.g, Lus10002872.g, Lus10032974.g, Lus10028444.g, Lus10020283.g, Lus10033580.g, Lus10006974.g, Lus10001126.g, Lus10014785.g, Lus10012360.g, Lus10018826.g, Lus10008177.g, Lus10005702.g, Lus10026680.g, Lus10009812.g, Lus10018419.g, Lus10020983.g, Lus10036729.g, Lus10019699.g, Lus10021890.g,
Lus10023972.g, Lus10030566.g, Lus10010020.g, Lus10026081.g, Lus10023658.g, Lus10035274.g, Lus10028582.g, Lus10008803.g, Lus10003203.g, Lus10023435.g, Lus10001299.g, Lus10039977.g, Lus10019322.g, Lus10001271.g, Lus10021121.g, Lus10020782.g, Lus10036362.g, Lus10038299.g, Lus10013707.g, Lus10035685.g, Lus10000856.g, Lus10013706.g, Lus10009415.g, Lus10029709.g, Lus10003444.g,
Lus10023183.g, Lus10005683.g, Lus10034637.g, Lus10000381.g, Lus10019856.g, Lus10022753.g, Lus10030103.g, Lus10041813.g, Lus10032791.g, Lus10008305.g, Lus10033308.g, Lus10015408.g, Lus10018451.g, Lus10003541.g, Lus10036135.g, Lus10012023.g, Lus10005342.g, Lus10013902.g, Lus10037424.g, Lus10023254.g, Lus10019719.g, Lus10006476.g, Lus10028231.g, Lus10022713.g, Lus10039721.g,
Lus10034263.g, Lus10005544.g, Lus10026148.g, Lus10000645.g, Lus10000723.g, Lus10016179.g, Lus10017100.g, Lus10015505.g, Lus10007200.g, Lus10011880.g, Lus10015782.g, Lus10020931.g, Lus10009809.g, Lus10022023.g, Lus10023687.g, Lus10029541.g, Lus10028887.g, Lus10030802.g, Lus10010748.g, Lus10003477.g, Lus10008863.g, Lus10005010.g, Lus10003988.g, Lus10021066.g, Lus10006953.g,
Lus10027742.g, Lus10022974.g, Lus10011300.g, Lus10024705.g, Lus10037376.g, Lus10017311.g, Lus10021257.g, Lus10033232.g, Lus10021354.g, Lus10000107.g, Lus10020929.g, Lus10037339.g, Lus10012091.g, Lus10026476.g, Lus10003266.g, Lus10031411.g, Lus10031582.g, Lus10026214.g, Lus10043446.g, Lus10029588.g, Lus10043222.g, Lus10015959.g, Lus10006233.g, Lus10026547.g, Lus10016911.g,
Lus10003866.g, Lus10020982.g, Lus10042621.g, Lus10015404.g, Lus10001563.g, Lus10003526.g, Lus10028283.g, Lus10040436.g, Lus10008126.g, Lus10026055.g, Lus10008847.g, Lus10023515.g, Lus10011678.g, Lus10010802.g, Lus10038526.g, Lus10013886.g, Lus10037459.g, Lus10020549.g, Lus10034784.g, Lus10014274.g, Lus10021645.g, Lus10041014.g, Lus10018741.g, Lus10032204.g, Lus10030165.g,
Lus10000364.g, Lus10004102.g, Lus10005488.g, Lus10039739.g, Lus10021089.g, Lus10021125.g, Lus10019864.g, Lus10005171.g, Lus10023581.g, Lus10007964.g, Lus10031540.g, Lus10005112.g, Lus10040409.g, Lus10011179.g, Lus10002978.g, Lus10014940.g, Lus10017441.g, Lus10041709.g, Lus10017289.g, Lus10003317.g, Lus10025651.g, Lus10016679.g, Lus10032986.g, Lus10029944.g, Lus10006182.g,
Lus10021586.g, Lus10031484.g, Lus10041987.g, Lus10007162.g, Lus10042683.g, Lus10030325.g, Lus10032190.g, Lus10005707.g, Lus10012783.g, Lus10030220.g, Lus10025989.g, Lus10005212.g, Lus10041459.g, Lus10014191.g, Lus10036605.g, Lus10033582.g, Lus10015530.g, Lus10020887.g, Lus10022769.g, Lus10022510.g, Lus10008436.g, Lus10020338.g, Lus10014988.g, Lus10018087.g, Lus10017030.g,
Lus10009058.g, Lus10031761.g, Lus10009615.g, Lus10012933.g, Lus10002772.g, Lus10002023.g, Lus10030629.g, Lus10038977.g, Lus10012753.g, Lus10027035.g, Lus10012996.g, Lus10032485.g, Lus10031169.g, Lus10001688.g, Lus10023220.g, Lus10014706.g, Lus10017188.g, Lus10029643.g, Lus10039300.g, Lus10026220.g, Lus10000386.g, Lus10020784.g, Lus10032415.g, Lus10017342.g, Lus10028772.g,
Lus10001412.g, Lus10041236.g, Lus10011452.g, Lus10026036.g, Lus10005199.g, Lus10024485.g, Lus10020325.g, Lus10007446.g, Lus10025921.g, Lus10003386.g, Lus10037635.g, Lus10024396.g, Lus10001516.g, Lus10028984.g, Lus10026381.g, Lus10020837.g, Lus10042740.g, Lus10007923.g, Lus10027853.g, Lus10027183.g, Lus10038945.g, Lus10021774.g, Lus10011109.g, Lus10031726.g, Lus10032358.g,
Lus10031178.g, Lus10017442.g, Lus10025106.g, Lus10009366.g, Lus10023702.g, Lus10003555.g, Lus10021285.g, Lus10027346.g, Lus10032657.g, Lus10006701.g, Lus10008145.g, Lus10036209.g, Lus10037639.g, Lus10034777.g, Lus10000421.g, Lus10019975.g, Lus10007331.g, Lus10028031.g, Lus10030990.g, Lus10002588.g, Lus10007007.g, Lus10007274.g, Lus10008935.g, Lus10019533.g, Lus10040205.g,
Lus10010150.g, Lus10030190.g, Lus10007794.g, Lus10010555.g, Lus10007279.g, Lus10008793.g, Lus10017708.g, Lus10040819.g, Lus10021217.g, Lus10042448.g, Lus10037184.g, Lus10007132.g, Lus10035425.g, Lus10000227.g, Lus10038701.g, Lus10029900.g, Lus10000895.g, Lus10023295.g, Lus10028972.g, Lus10040203.g, Lus10033500.g, Lus10011881.g, Lus10030073.g, Lus10013503.g, Lus10030173.g,
Lus10003562.g, Lus10006561.g, Lus10041657.g
